Organism: Thermus parvatiensis. Proteins placed by automatic annotation (unreviewed entries).

Member: phenylacetate--CoA ligase (EC 6.2.1.30). Genes: RLTM_05966 (H7GG94), AV541_05865 (A0A0X8D836)
  2-phenylacetate + ATP + CoA = phenylacetyl-CoA + AMP + diphosphate [RHEA:20956]

Pathway: phenylacetate degradation (aromatic compound metabolism) in Thermus parvatiensis.
